O2/CO2 exchange in erythrocytes

Organism: Gallus gallus
Source: Reactome R-GGA-1480926; GO: bicarbonate transport (GO:0015701)

Inferred computationally, by protein orthology, from the curated human pathway; names of forms and residue numbers follow that pathway's proteins.

Part of: Transport of small molecules
Child pathways:
- Erythrocytes take up carbon dioxide and release oxygen
- Erythrocytes take up oxygen and release carbon dioxide

References, PMID: 17573207, 16679072, 15491402, 9050246, 19879980, 10747205

Genes (sub-pathways included) (12): AQP1, CA2, CA4, CYB5R2, CYB5R4, HBA1, HBB, HBE, HBE1, LOC112529965, RHAG, SLC4A1